# Araha.59391s0001 targets

Organism: Arabidopsis halleri
Source: PlantRegMap
Method: promoter motif matches that lie in conserved elements or pass the FunTFBS conservation filter

Targets with a functional binding site (FunTFBS) (19):
Araha.1057s0004, Araha.1071s0002, Araha.1138s0014, Araha.11471s0001, Araha.1283s0004, Araha.13311s0004, Araha.1578s0005, Araha.2296s0026, Araha.23368s0020, Araha.23533s0001, Araha.27768s0001, Araha.38372s0006, Araha.4249s0009, Araha.6115s0002, Araha.6174s0022, Araha.6174s0023, Araha.6551s0004, Araha.6790s0009, Araha.8401s0002

Targets with a motif in a conserved element (63):
Araha.4425s0012 Araha.0091s0013 Araha.16042s0004 Araha.30365s0003 Araha.47425s0003 Araha.11532s0001 Araha.0556s0002 Araha.1635s0009 Araha.15990s0005 Araha.0665s0009 Araha.6552s0001 Araha.7743s0007 Araha.7223s0010 Araha.9274s0008 Araha.9089s0007 Araha.7612s0026 Araha.11325s0002 Araha.4066s0004 Araha.2676s0003 Araha.25099s0006 Araha.4647s0004 Araha.1918s0010 Araha.10571s0003 Araha.25081s0001 Araha.4820s0025
Araha.16799s0004 Araha.9536s0006 Araha.5635s0009 Araha.7299s0006 Araha.0425s0020 Araha.2152s0042 Araha.1918s0009 Araha.11492s0015 Araha.7767s0013 Araha.9375s0002 Araha.5843s0004 Araha.1084s0046 Araha.0661s0001 Araha.34230s0006 Araha.4815s0006 Araha.29752s0002 Araha.4353s0017 Araha.17797s0004 Araha.23208s0011 Araha.12798s0015 Araha.0018s0016 Araha.24857s0007 Araha.38495s0002 Araha.15199s0002 Araha.22556s0008
Araha.1822s0007 Araha.5485s0004 Araha.9740s0004 Araha.21700s0002 Araha.6729s0001 Araha.2698s0001 Araha.7612s0014 Araha.11900s0008 Araha.3112s0004 Araha.0550s0001 Araha.52017s0001 Araha.2234s0004 Araha.19466s0006
